DUMP biosynthesis in Acidithiobacillus marinus

Class: Pyrimidine metabolism. Proteins placed by automatic annotation (unreviewed entries).

Sub-pathway: dUMP from dCTP (dUTP route)
Step 1 of 2: dCTP deaminase (EC 3.5.4.13). Genes: dcd (B1757_07960, A0A2I1DLY3)
  dCTP + H2O + H(+) = dUTP + NH4(+) [RHEA:22680]
Step 2 of 2: dUTP diphosphatase (EC 3.6.1.23). Genes: dut (B1757_01580, A0A2I1DQC7)
  dUTP + H2O = dUMP + diphosphate + H(+) [RHEA:10248]
